Organism: Elizabethkingia bruuniana. Proteins placed by automatic annotation (unreviewed entries).

Sub-pathway: L-threonine from L-aspartate
Step 1 of 5: aspartate kinase (EC 2.7.2.4). Genes: I6H88_12155 (A0A7T7UVX5), I6H88_13505 (A0A7T7ZXD3)
  L-aspartate + ATP = 4-phospho-L-aspartate + ADP [RHEA:23776]
Step 1 of 5: aspartate kinase (EC 2.7.2.4); homoserine dehydrogenase (EC 1.1.1.3). Genes: thrA (I6H88_17655, A0A7T7UY06), thrA (I6H88_09690, A0A7T7ZZR5)
  L-aspartate + ATP = 4-phospho-L-aspartate + ADP [RHEA:23776]
  L-homoserine + NAD(+) = L-aspartate 4-semialdehyde + NADH + H(+) [RHEA:15757]
  L-homoserine + NADP(+) = L-aspartate 4-semialdehyde + NADPH + H(+) [RHEA:15761]
Step 2 of 5: aspartate-semialdehyde dehydrogenase (EC 1.2.1.11). Genes: asd (I6H88_08885, A0A7T7ZZX7)
  L-aspartate 4-semialdehyde + phosphate + NADP(+) = 4-phospho-L-aspartate + NADPH + H(+) [RHEA:24284]
Step 4 of 5: homoserine kinase (EC 2.7.1.39). Genes: thrB (I6H88_17650, A0A7T7UXW7)
  L-homoserine + ATP = O-phospho-L-homoserine + ADP + H(+) [RHEA:13985]
Step 5 of 5: threonine synthase (EC 4.2.3.1). Genes: thrC (I6H88_17645, A0A7T7UXW1)
  O-phospho-L-homoserine + H2O = L-threonine + phosphate [RHEA:10840]

Pathway: L-threonine biosynthesis (amino-acid biosynthesis) in Elizabethkingia bruuniana.
